L-histidine degradation into L-glutamate in Mycolicibacterium smegmatis MC2 155

Class: Amino-acid degradation. Proteins placed by automatic annotation (unreviewed entries).

Sub-pathway: N-formimidoyl-L-glutamate from L-histidine
Step 1 of 3: histidine ammonia-lyase (EC 4.3.1.3). Genes: hutH (MSMEG_1183, A0QRN7)
  L-histidine = trans-urocanate + NH4(+) [RHEA:21232]
